AGORA2 Anaerostipes hadrus ERR1022326: Transport, extracellular
Organism: Anaerostipes hadrus ERR1022326
112 reactions and 127 genes.

1. meso-2,6-Diaminoheptanedioate transport via proton symport, reversible
   meso-2,6-Diaminoheptanedioate [extracellular space] + H+ [extracellular space] <=> meso-2,6-Diaminoheptanedioate [cytosol] + H+ [cytosol]

2. Transport of 4-Aminobutyrate  via Proton Symport, Reversible
   4-Aminobutanoate [extracellular space] + H+ [extracellular space] <=> 4-Aminobutanoate [cytosol] + H+ [cytosol]
   MetaNetX MNXR94994

3. N-Acetyl-D-glucosamine transport via PEP:Pyr PTS, EC 2.7.1.69
   N-acetyl-D-glucosamine [extracellular space] + Phosphoenolpyruvate [cytosol] => N-acetyl-D-glucosamine 6-phosphate(2-) [cytosol] + Pyruvate [cytosol]
   Genes: ERR1022326.contigs.RAST.CDS.3098 and ERR1022326.contigs.RAST.CDS.1395 and ERR1022326.contigs.RAST.CDS.3098 and ERR1022326.contigs.RAST.CDS.1639
   MetaNetX MNXR81468

4. acetate transporter
   Acetate [extracellular space] <=> Acetate [cytosol]

5. L-alanyl-L-aspartate transport via ABC system
   L-alanyl-L-aspartate [extracellular space] + ATP [cytosol] + H2O [cytosol] => ADP [cytosol] + L-alanyl-L-aspartate [cytosol] + H+ [cytosol] + phosphate [cytosol]
   Genes: ERR1022326.contigs.RAST.CDS.3207 or ERR1022326.contigs.RAST.CDS.2601 or ERR1022326.contigs.RAST.CDS.2
   MetaNetX MNXR66728

6. L-alanyl-L-glutamine transport via ABC system
   L-alanyl-L-glutamine [extracellular space] + ATP [cytosol] + H2O [cytosol] => ADP [cytosol] + L-alanyl-L-glutamine [cytosol] + H+ [cytosol] + phosphate [cytosol]
   Genes: ERR1022326.contigs.RAST.CDS.3207 or ERR1022326.contigs.RAST.CDS.2 or ERR1022326.contigs.RAST.CDS.2601
   MetaNetX MNXR66733

7. L-alanyl-L-glutamate transport via ABC system
   L-alanyl-L-glutamate [extracellular space] + ATP [cytosol] + H2O [cytosol] => ADP [cytosol] + L-alanyl-L-glutamate [cytosol] + H+ [cytosol] + phosphate [cytosol]
   Genes: ERR1022326.contigs.RAST.CDS.2601 or ERR1022326.contigs.RAST.CDS.2 or ERR1022326.contigs.RAST.CDS.3207
   MetaNetX MNXR27782

8. L-alanylglycine transport via ABC system
   L-alanylglycine [extracellular space] + ATP [cytosol] + H2O [cytosol] => ADP [cytosol] + L-alanylglycine [cytosol] + H+ [cytosol] + phosphate [cytosol]
   Genes: ERR1022326.contigs.RAST.CDS.3207 or ERR1022326.contigs.RAST.CDS.2 or ERR1022326.contigs.RAST.CDS.2601
   MetaNetX MNXR66734

9. L-alanyl-L-histidine transport via ABC system
   L-alanyl-L-histidine [extracellular space] + ATP [cytosol] + H2O [cytosol] => ADP [cytosol] + L-alanyl-L-histidine [cytosol] + H+ [cytosol] + phosphate [cytosol]
   Genes: ERR1022326.contigs.RAST.CDS.3207 or ERR1022326.contigs.RAST.CDS.2 or ERR1022326.contigs.RAST.CDS.2601
   MetaNetX MNXR66735

10. L-alanyl-L-leucine transport via ABC system
   L-alanyl-L-leucine [extracellular space] + ATP [cytosol] + H2O [cytosol] => ADP [cytosol] + L-alanyl-L-leucine [cytosol] + H+ [cytosol] + phosphate [cytosol]
   Genes: ERR1022326.contigs.RAST.CDS.2601 or ERR1022326.contigs.RAST.CDS.2 or ERR1022326.contigs.RAST.CDS.3207
   MetaNetX MNXR66736

11. L-alanyl-L-threonine transport via ABC system
   L-alanyl-L-threonine [extracellular space] + ATP [cytosol] + H2O [cytosol] => ADP [cytosol] + L-alanyl-L-threonine [cytosol] + H+ [cytosol] + phosphate [cytosol]
   Genes: ERR1022326.contigs.RAST.CDS.3207 or ERR1022326.contigs.RAST.CDS.2601 or ERR1022326.contigs.RAST.CDS.2
   MetaNetX MNXR79909

12. L-alanine transport in via proton symport
   L-alanine [extracellular space] + H+ [extracellular space] => L-alanine [cytosol] + H+ [cytosol]
   Genes: ERR1022326.contigs.RAST.CDS.1826

13. Alanine-Sodium symporter
   L-alanine [extracellular space] + Sodium [extracellular space] <=> L-alanine [cytosol] + Sodium [cytosol]
   Genes: ERR1022326.contigs.RAST.CDS.823
   MetaNetX MNXR637

14. arbutin transport via PEP:Pyr PTS
   Arbutin [extracellular space] + Phosphoenolpyruvate [cytosol] => Arbutin 6-phosphate [cytosol] + Pyruvate [cytosol]
   Genes: ERR1022326.contigs.RAST.CDS.1639 and ERR1022326.contigs.RAST.CDS.1395 and (ERR1022326.contigs.RAST.CDS.753 or ERR1022326.contigs.RAST.CDS.498 or ERR1022326.contigs.RAST.CDS.3097) and (ERR1022326.contigs.RAST.CDS.753 or ERR1022326.contigs.RAST.CDS.3097 or ERR1022326.contigs.RAST.CDS.498) and (ERR1022326.contigs.RAST.CDS.753 or ERR1022326.contigs.RAST.CDS.498 or ERR1022326.contigs.RAST.CDS.3097)
   MetaNetX MNXR27756

15. arsenite transport via diffusion
   arsenite [extracellular space] <=> arsenite [cytosol]
   Genes: ERR1022326.contigs.RAST.CDS.2956
   MetaNetX MNXR854

16. Arsenate transport via permease
   arsenate [extracellular space] <=> arsenate [cytosol]
   Genes: ERR1022326.contigs.RAST.CDS.2956
   MetaNetX MNXR66725

17. Biotin transport via ABC system
   ATP [cytosol] + Biotin [extracellular space] + H2O [cytosol] => ADP [cytosol] + Biotin [cytosol] + H+ [cytosol] + phosphate [cytosol]
   Genes: ERR1022326.contigs.RAST.CDS.743
   MetaNetX MNXR27598

18. Butyrate Transport via Proton Symport, Reversible
   Butyrate [extracellular space] + H+ [extracellular space] <=> Butyrate [cytosol] + H+ [cytosol]
   MetaNetX MNXR96353

19. Calcium transport via proton antiport, irreversible
   calcium(2+) [extracellular space] + H+ [cytosol] => calcium(2+) [cytosol] + H+ [extracellular space]
   MetaNetX MNXR1036

20. cadmium transport out via ABC system, EC 3.6.3.3, 3.6.3.46
   ATP [cytosol] + Cadmium [cytosol] + H2O [cytosol] => ADP [cytosol] + Cadmium [extracellular space] + H+ [cytosol] + phosphate [cytosol]
   Genes: ERR1022326.contigs.RAST.CDS.2163 or ERR1022326.contigs.RAST.CDS.946 or ERR1022326.contigs.RAST.CDS.1953 or ERR1022326.contigs.RAST.CDS.114 or ERR1022326.contigs.RAST.CDS.1945 or ERR1022326.contigs.RAST.CDS.2853
   MetaNetX MNXR19981

21. cellobiose transport via PEPPyr PTS
   cellobiose [extracellular space] + Phosphoenolpyruvate [cytosol] => 6-Phospho-beta-D-glucosyl-(1,4)-D-glucose [cytosol] + Pyruvate [cytosol]
   Genes: (ERR1022326.contigs.RAST.CDS.1792 and ERR1022326.contigs.RAST.CDS.1794) or ERR1022326.contigs.RAST.CDS.1793
   MetaNetX MNXR66727

22. L-cysteinylglycine transport via ABC system
   ATP [cytosol] + L-cysteinylglycine [extracellular space] + H2O [cytosol] => ADP [cytosol] + L-cysteinylglycine [cytosol] + H+ [cytosol] + phosphate [cytosol]
   Genes: ERR1022326.contigs.RAST.CDS.3207 or ERR1022326.contigs.RAST.CDS.2601 or ERR1022326.contigs.RAST.CDS.2
   MetaNetX MNXR1130

23. CO2 Transporter via Diffusion
   CO2 [extracellular space] <=> CO2 [cytosol]
   MetaNetX MNXR96810

24. cobalt transport in/out via permease (no H+)
   Co2+ [cytosol] <=> Co2+ [extracellular space]
   Genes: ERR1022326.contigs.RAST.CDS.485 or ERR1022326.contigs.RAST.CDS.1555
   MetaNetX MNXR82021

25. chromate transport out via proton antiport
   chromate [cytosol] + H+ [extracellular space] <=> chromate [extracellular space] + H+ [cytosol]
   Genes: ERR1022326.contigs.RAST.CDS.3178 or ERR1022326.contigs.RAST.CDS.3177
   MetaNetX MNXR79905

26. D-Alanine Transport via Proton Symport
   D-alanine [extracellular space] + H+ [extracellular space] <=> D-alanine [cytosol] + H+ [cytosol]
   Genes: ERR1022326.contigs.RAST.CDS.1826
   MetaNetX MNXR97135

27. Deoxyribose transport via ABC system
   ATP [cytosol] + 2-deoxy-D-ribose [extracellular space] + H2O [cytosol] => ADP [cytosol] + 2-deoxy-D-ribose [cytosol] + H+ [cytosol] + phosphate [cytosol]
   Genes: unknown genes and ERR1022326.contigs.RAST.CDS.3188 and unknown gene
   MetaNetX MNXR53371

28. D-Lactate Transport via Proton Symport
   H+ [extracellular space] + D-lactate [extracellular space] <=> H+ [cytosol] + D-lactate [cytosol]
   MetaNetX MNXR97838

29. iron (II) transport via ABC system
   ATP [cytosol] + Fe2+ [extracellular space] + H2O [cytosol] => ADP [cytosol] + Fe2+ [cytosol] + H+ [cytosol] + phosphate [cytosol]
   Genes: ERR1022326.contigs.RAST.CDS.2217 or ERR1022326.contigs.RAST.CDS.1952
   MetaNetX MNXR2211

30. iron (III) transport via ABC system, EC 3.6.3.30
   ATP [cytosol] + Fe3+ [extracellular space] + H2O [cytosol] => ADP [cytosol] + Fe3+ [cytosol] + H+ [cytosol] + phosphate [cytosol]
   MetaNetX MNXR2227

31. Folate Transport via Proton Symport
   Folate [extracellular space] + H+ [extracellular space] <=> Folate [cytosol] + H+ [cytosol]
   MetaNetX MNXR99612

32. formate transport via diffusion
   Formate [extracellular space] <=> Formate [cytosol]

33. D-fructose transport via PEP:Pyr PTS
   D-Fructose [extracellular space] + Phosphoenolpyruvate [cytosol] => D-Fructose 1-phosphate [cytosol] + Pyruvate [cytosol]
   Genes: (ERR1022326.contigs.RAST.CDS.1775 or ERR1022326.contigs.RAST.CDS.42 or ERR1022326.contigs.RAST.CDS.1994) and ERR1022326.contigs.RAST.CDS.1395 and (ERR1022326.contigs.RAST.CDS.1887 or ERR1022326.contigs.RAST.CDS.1775 or ERR1022326.contigs.RAST.CDS.42 or ERR1022326.contigs.RAST.CDS.2269) and ERR1022326.contigs.RAST.CDS.1639 and (ERR1022326.contigs.RAST.CDS.1886 or ERR1022326.contigs.RAST.CDS.3199 or ERR1022326.contigs.RAST.CDS.42 or ERR1022326.contigs.RAST.CDS.1775 or ERR1022326.contigs.RAST.CDS.2268)
   MetaNetX MNXR82881

34. Galactitol transport via PEP:Pyr PTS
   galactitol [extracellular space] + Phosphoenolpyruvate [cytosol] => Galactitol 1-phosphate [cytosol] + Pyruvate [cytosol]
   Genes: (ERR1022326.contigs.RAST.CDS.2158 or ERR1022326.contigs.RAST.CDS.789 or ERR1022326.contigs.RAST.CDS.1683 or ERR1022326.contigs.RAST.CDS.703) and ERR1022326.contigs.RAST.CDS.1395 and (ERR1022326.contigs.RAST.CDS.702 or ERR1022326.contigs.RAST.CDS.788 or ERR1022326.contigs.RAST.CDS.1684) and ERR1022326.contigs.RAST.CDS.1639 and (ERR1022326.contigs.RAST.CDS.701 or ERR1022326.contigs.RAST.CDS.787 or ERR1022326.contigs.RAST.CDS.2159 or ERR1022326.contigs.RAST.CDS.1685)
   MetaNetX MNXR2532

35. D-glucosamine transport via PEP:Pyr PTS
   D-Glucosamine [extracellular space] + Phosphoenolpyruvate [cytosol] => D-Glucosamine 6-phosphate [cytosol] + Pyruvate [cytosol]
   Genes: ERR1022326.contigs.RAST.CDS.1395 and ERR1022326.contigs.RAST.CDS.1639
   MetaNetX MNXR2545

36. D-glucose transport via ABC system, EC 3.6.3.17
   ATP [cytosol] + D-glucose [extracellular space] + H2O [cytosol] => ADP [cytosol] + D-glucose [cytosol] + H+ [cytosol] + phosphate [cytosol]
   MetaNetX MNXR93922

37. D-glucose transport via PEP:Pyr PTS
   D-glucose [extracellular space] + Phosphoenolpyruvate [cytosol] => D-Glucose 6-phosphate [cytosol] + Pyruvate [cytosol]
   Genes: (unknown gene and ERR1022326.contigs.RAST.CDS.1395 and unknown genes and ERR1022326.contigs.RAST.CDS.1639) or ((ERR1022326.contigs.RAST.CDS.1467 or ERR1022326.contigs.RAST.CDS.2258) and (ERR1022326.contigs.RAST.CDS.1467 or ERR1022326.contigs.RAST.CDS.2258))
   MetaNetX MNXR93928

38. L-glutamine transport via ABC system, EC 3.6.3.21
   ATP [cytosol] + L-glutamine [extracellular space] + H2O [cytosol] => ADP [cytosol] + L-glutamine [cytosol] + H+ [cytosol] + phosphate [cytosol]
   Genes: (ERR1022326.contigs.RAST.CDS.487 or ERR1022326.contigs.RAST.CDS.1740) and unknown genes
   MetaNetX MNXR2704

39. L-glutamate transport via proton symport, reversible
   L-glutamate [extracellular space] + H+ [extracellular space] <=> L-glutamate [cytosol] + H+ [cytosol]
   Genes: ERR1022326.contigs.RAST.CDS.1100 or ERR1022326.contigs.RAST.CDS.1091
   MetaNetX MNXR31615

40. Glycyl-L-asparagine transport via ABC system
   ATP [cytosol] + Glycyl-L-asparagine [extracellular space] + H2O [cytosol] => ADP [cytosol] + Glycyl-L-asparagine [cytosol] + H+ [cytosol] + phosphate [cytosol]
   Genes: ERR1022326.contigs.RAST.CDS.3207 or ERR1022326.contigs.RAST.CDS.2601 or ERR1022326.contigs.RAST.CDS.2
   MetaNetX MNXR66738

41. Glycyl-L-aspartate transport via ABC system
   ATP [cytosol] + Glycyl-L-aspartate [extracellular space] + H2O [cytosol] => ADP [cytosol] + Glycyl-L-aspartate [cytosol] + H+ [cytosol] + phosphate [cytosol]
   Genes: ERR1022326.contigs.RAST.CDS.2 or ERR1022326.contigs.RAST.CDS.2601 or ERR1022326.contigs.RAST.CDS.3207
   MetaNetX MNXR66732

42. Gly-Cys ABC transporter
   ATP [cytosol] + Gly-Cys [extracellular space] + H2O [cytosol] => ADP [cytosol] + Gly-Cys [cytosol] + H+ [cytosol] + phosphate [cytosol]
   Genes: ERR1022326.contigs.RAST.CDS.3207 or ERR1022326.contigs.RAST.CDS.2 or ERR1022326.contigs.RAST.CDS.2601
   MetaNetX MNXR29608

43. Glycerol Transport via Channel
   Glycerol [cytosol] <=> Glycerol [extracellular space]
   Genes: ERR1022326.contigs.RAST.CDS.1902
   MetaNetX MNXR100343

44. Glycyl-L-glutamine transport via ABC system
   ATP [cytosol] + Glycyl-L-glutamine [extracellular space] + H2O [cytosol] => ADP [cytosol] + Glycyl-L-glutamine [cytosol] + H+ [cytosol] + phosphate [cytosol]
   Genes: ERR1022326.contigs.RAST.CDS.2601 or ERR1022326.contigs.RAST.CDS.2 or ERR1022326.contigs.RAST.CDS.3207
   MetaNetX MNXR66739

45. Glycyl-L-glutamate transport via ABC system
   ATP [cytosol] + Glycyl-L-glutamate [extracellular space] + H2O [cytosol] => ADP [cytosol] + Glycyl-L-glutamate [cytosol] + H+ [cytosol] + phosphate [cytosol]
   Genes: ERR1022326.contigs.RAST.CDS.2 or ERR1022326.contigs.RAST.CDS.2601 or ERR1022326.contigs.RAST.CDS.3207
   MetaNetX MNXR66729

46. Transport of Glycylleucine by the Apical Pept1 Amino Acid Transporters
   Glycylleucine [extracellular space] + H+ [extracellular space] => Glycylleucine [cytosol] + H+ [cytosol]
   Genes: ERR1022326.contigs.RAST.CDS.2 or ERR1022326.contigs.RAST.CDS.2601 or ERR1022326.contigs.RAST.CDS.3207
   MetaNetX MNXR100350

47. Glycyl-L-methionine transport via ABC system
   ATP [cytosol] + Glycyl-L-methionine [extracellular space] + H2O [cytosol] => ADP [cytosol] + Glycyl-L-methionine [cytosol] + H+ [cytosol] + phosphate [cytosol]
   Genes: ERR1022326.contigs.RAST.CDS.2 or ERR1022326.contigs.RAST.CDS.2601 or ERR1022326.contigs.RAST.CDS.3207
   MetaNetX MNXR66730

48. Glycyl-L-phenylalanine transport via ABC system
   ATP [cytosol] + Glycylphenylalanine [extracellular space] + H2O [cytosol] => ADP [cytosol] + Glycylphenylalanine [cytosol] + H+ [cytosol] + phosphate [cytosol]
   Genes: ERR1022326.contigs.RAST.CDS.2601 or ERR1022326.contigs.RAST.CDS.2 or ERR1022326.contigs.RAST.CDS.3207
   MetaNetX MNXR29610

49. Glycyl-L-proline transport via ABC system
   ATP [cytosol] + Glycylproline [extracellular space] + H2O [cytosol] => ADP [cytosol] + Glycylproline [cytosol] + H+ [cytosol] + phosphate [cytosol]
   Genes: ERR1022326.contigs.RAST.CDS.2601 or ERR1022326.contigs.RAST.CDS.2 or ERR1022326.contigs.RAST.CDS.3207
   MetaNetX MNXR27780

50. Glycyl-L-tyrosine transport via ABC system
   ATP [cytosol] + Glycyl-L-tyrosine [extracellular space] + H2O [cytosol] => ADP [cytosol] + Glycyl-L-tyrosine [cytosol] + H+ [cytosol] + phosphate [cytosol]
   Genes: ERR1022326.contigs.RAST.CDS.2 or ERR1022326.contigs.RAST.CDS.2601 or ERR1022326.contigs.RAST.CDS.3207
   MetaNetX MNXR29611

51. H2O Transport via Diffusion
   H2O [extracellular space] <=> H2O [cytosol]
   MetaNetX MNXR98641

52. Heme transport via ABC system, EC 3.6.3.41
   ATP [cytosol] + H2O [cytosol] + Protoheme [extracellular space] => ADP [cytosol] + H+ [cytosol] + Protoheme [cytosol] + phosphate [cytosol]
   MetaNetX MNXR76153

53. Mercury (Hg+2) ABC transporter
   ATP [cytosol] + H2O [cytosol] + Hg2+ [cytosol] => ADP [cytosol] + H+ [cytosol] + Hg2+ [extracellular space] + phosphate [cytosol]
   Genes: ERR1022326.contigs.RAST.CDS.2853 or ERR1022326.contigs.RAST.CDS.1945 or ERR1022326.contigs.RAST.CDS.114 or ERR1022326.contigs.RAST.CDS.2163 or ERR1022326.contigs.RAST.CDS.1953 or ERR1022326.contigs.RAST.CDS.946
   MetaNetX MNXR2956

54. Hypoxanthine Transport
   Hypoxanthine [extracellular space] <=> Hypoxanthine [cytosol]
   Genes: ERR1022326.contigs.RAST.CDS.2246
   MetaNetX MNXR100749

55. L-isoleucine reversible transport via proton symport
   H+ [extracellular space] + L-isoleucine [extracellular space] <=> H+ [cytosol] + L-isoleucine [cytosol]
   Genes: ERR1022326.contigs.RAST.CDS.2275 or ERR1022326.contigs.RAST.CDS.2276
   MetaNetX MNXR3095

56. Indole transport via proton symport, reversible
   H+ [extracellular space] + Indole [extracellular space] <=> H+ [cytosol] + Indole [cytosol]
   MetaNetX MNXR3104

57. L-leucine reversible transport via proton symport
   H+ [extracellular space] + L-leucine [extracellular space] <=> H+ [cytosol] + L-leucine [cytosol]
   Genes: ERR1022326.contigs.RAST.CDS.2276 or ERR1022326.contigs.RAST.CDS.2275
   MetaNetX MNXR3223

58. L-lysine transport out via proton antiport reversible
   H+ [extracellular space] + L-lysine [cytosol] <=> H+ [cytosol] + L-lysine [extracellular space]
   Genes: ERR1022326.contigs.RAST.CDS.816
   MetaNetX MNXR3355

59. L-Lactate Reversible Transport via Proton Symport
   H+ [extracellular space] + L-lactate [extracellular space] <=> H+ [cytosol] + L-lactate [cytosol]
   Genes: ERR1022326.contigs.RAST.CDS.2693
   MetaNetX MNXR101277

60. maltohexaose transport via ABC system
   ATP [cytosol] + H2O [cytosol] + Maltohexaose [extracellular space] => ADP [cytosol] + H+ [cytosol] + Maltohexaose [cytosol] + phosphate [cytosol]
   Genes: ERR1022326.contigs.RAST.CDS.1156
   MetaNetX MNXR55687

61. Maltotriose transport via ABC system, EC 3.6.3
   ATP [cytosol] + H2O [cytosol] + maltotriose [extracellular space] => ADP [cytosol] + H+ [cytosol] + maltotriose [cytosol] + phosphate [cytosol]
   Genes: unknown genes and ERR1022326.contigs.RAST.CDS.1156
   MetaNetX MNXR55689

62. maltose transport via ABC system, EC 3.6.3.19
   ATP [cytosol] + H2O [cytosol] + Maltose [extracellular space] => ADP [cytosol] + H+ [cytosol] + Maltose [cytosol] + phosphate [cytosol]
   Genes: unknown genes and ERR1022326.contigs.RAST.CDS.1156
   MetaNetX MNXR3403

63. maltose transport via PEP:Pyr PTS
   Maltose [extracellular space] + Phosphoenolpyruvate [cytosol] => Maltose 6-phosphate [cytosol] + Pyruvate [cytosol]
   Genes: ERR1022326.contigs.RAST.CDS.1395 and (ERR1022326.contigs.RAST.CDS.1467 or ERR1022326.contigs.RAST.CDS.2258) and (ERR1022326.contigs.RAST.CDS.1467 or ERR1022326.contigs.RAST.CDS.2258) and ERR1022326.contigs.RAST.CDS.1639
   MetaNetX MNXR3404

64. D-mannose transport via PEP:Pyr PTS
   D-Mannose [extracellular space] + Phosphoenolpyruvate [cytosol] => D-Mannose 6-phosphate [cytosol] + Pyruvate [cytosol]
   Genes: (ERR1022326.contigs.RAST.CDS.1493 or ERR1022326.contigs.RAST.CDS.495 or ERR1022326.contigs.RAST.CDS.2891) or (ERR1022326.contigs.RAST.CDS.1639 and (ERR1022326.contigs.RAST.CDS.2892 or ERR1022326.contigs.RAST.CDS.2863 or ERR1022326.contigs.RAST.CDS.2893 or ERR1022326.contigs.RAST.CDS.1628 or ERR1022326.contigs.RAST.CDS.493 or ERR1022326.contigs.RAST.CDS.2677 or ERR1022326.contigs.RAST.CDS.1491) and (ERR1022326.contigs.RAST.CDS.1491 or ERR1022326.contigs.RAST.CDS.2862 or ERR1022326.contigs.RAST.CDS.493 or ERR1022326.contigs.RAST.CDS.1629 or ERR1022326.contigs.RAST.CDS.2893 or ERR1022326.contigs.RAST.CDS.2863 or ERR1022326.contigs.RAST.CDS.2892) and (ERR1022326.contigs.RAST.CDS.494 or ERR1022326.contigs.RAST.CDS.1630 or ERR1022326.contigs.RAST.CDS.1492) and ERR1022326.contigs.RAST.CDS.1395)
   MetaNetX MNXR3429

65. Melibiose transport in via symport, reversible
   H+ [extracellular space] + Melibiose [extracellular space] <=> H+ [cytosol] + Melibiose [cytosol]
   Genes: ERR1022326.contigs.RAST.CDS.3185
   MetaNetX MNXR3479

66. L-methionyl-L-alanine transport via ABC system
   ATP [cytosol] + H2O [cytosol] + L-methionyl-L-alanine [extracellular space] => ADP [cytosol] + H+ [cytosol] + L-methionyl-L-alanine [cytosol] + phosphate [cytosol]
   Genes: ERR1022326.contigs.RAST.CDS.3207 or ERR1022326.contigs.RAST.CDS.2 or ERR1022326.contigs.RAST.CDS.2601
   MetaNetX MNXR79907

67. D-methionine transport via ABC system
   ATP [cytosol] + H2O [cytosol] + D-Methionine [extracellular space] => ADP [cytosol] + H+ [cytosol] + D-Methionine [cytosol] + phosphate [cytosol]
   Genes: unknown gene and ERR1022326.contigs.RAST.CDS.471 and ERR1022326.contigs.RAST.CDS.469
   MetaNetX MNXR3489

68. L-methionine S-oxide transport via ABC system
   ATP [cytosol] + H2O [cytosol] + L-Methionine Sulfoxide [extracellular space] => ADP [cytosol] + H+ [cytosol] + L-Methionine Sulfoxide [cytosol] + phosphate [cytosol]
   Genes: unknown gene and ERR1022326.contigs.RAST.CDS.469 and ERR1022326.contigs.RAST.CDS.471
   MetaNetX MNXR3496

69. L-methionine R-oxide transport via ABC system
   ATP [cytosol] + H2O [cytosol] + L-methionine-R-sulfoxide [extracellular space] => ADP [cytosol] + H+ [cytosol] + L-methionine-R-sulfoxide [cytosol] + phosphate [cytosol]
   Genes: ERR1022326.contigs.RAST.CDS.469 and ERR1022326.contigs.RAST.CDS.471 and unknown gene
   MetaNetX MNXR27805

70. L-methionine transport via ABC system
   ATP [cytosol] + H2O [cytosol] + L-methionine [extracellular space] => ADP [cytosol] + H+ [cytosol] + L-methionine [cytosol] + phosphate [cytosol]
   Genes: unknown gene and ERR1022326.contigs.RAST.CDS.471 and ERR1022326.contigs.RAST.CDS.469
   MetaNetX MNXR3503

71. Menaquinone secretion (menaquinone 7)
   Menaquinone 7 [extracellular space] => Menaquinone 7 [cytosol]
   MetaNetX MNXR80882

72. mannitol transport via PEP:Pyr PTS
   D-Mannitol [extracellular space] + Phosphoenolpyruvate [cytosol] => D-Mannitol 1-phosphate [cytosol] + Pyruvate [cytosol]
   Genes: (ERR1022326.contigs.RAST.CDS.1188 or ERR1022326.contigs.RAST.CDS.1474 or ERR1022326.contigs.RAST.CDS.1909) and ERR1022326.contigs.RAST.CDS.1639 and (ERR1022326.contigs.RAST.CDS.2197 or ERR1022326.contigs.RAST.CDS.1910 or ERR1022326.contigs.RAST.CDS.2529 or ERR1022326.contigs.RAST.CDS.1188) and (ERR1022326.contigs.RAST.CDS.2197 or ERR1022326.contigs.RAST.CDS.1910 or ERR1022326.contigs.RAST.CDS.2529 or ERR1022326.contigs.RAST.CDS.1188) and ERR1022326.contigs.RAST.CDS.1395
   MetaNetX MNXR38088

73. manganese transport in via proton symport
   H+ [extracellular space] + Mn2+ [extracellular space] => H+ [cytosol] + Mn2+ [cytosol]
   Genes: ERR1022326.contigs.RAST.CDS.1964
   MetaNetX MNXR69476

74. Sodium Proton Antiporter (H:Na Is 1:1)
   H+ [extracellular space] + Sodium [cytosol] <=> H+ [cytosol] + Sodium [extracellular space]
   Genes: (ERR1022326.contigs.RAST.CDS.2663 or ERR1022326.contigs.RAST.CDS.2354) or (unknown gene and (ERR1022326.contigs.RAST.CDS.2354 or ERR1022326.contigs.RAST.CDS.2663))
   MetaNetX MNXR101803

75. Transport of Ammonium ion, EC 3.2.1.18
   Ammonium [extracellular space] <=> Ammonium [cytosol]
   MetaNetX MNXR82602

76. O2 transport in via diffusion
   O2 [extracellular space] => O2 [cytosol]

77. Lead (Pb+2) ABC transporter
   ATP [cytosol] + H2O [cytosol] + Lead [cytosol] => ADP [cytosol] + H+ [cytosol] + Lead [extracellular space] + phosphate [cytosol]
   Genes: ERR1022326.contigs.RAST.CDS.114 or ERR1022326.contigs.RAST.CDS.946 or ERR1022326.contigs.RAST.CDS.2163 or ERR1022326.contigs.RAST.CDS.1953 or ERR1022326.contigs.RAST.CDS.1945 or ERR1022326.contigs.RAST.CDS.2853
   MetaNetX MNXR94339

78. L-phenylalanine reversible transport via proton symport
   H+ [extracellular space] + L-phenylalanine [extracellular space] <=> H+ [cytosol] + L-phenylalanine [cytosol]
   MetaNetX MNXR29122

79. phosphate transport via ABC system, EC 3.6.3.27
   ATP [cytosol] + H2O [cytosol] + phosphate [extracellular space] => ADP [cytosol] + H+ [cytosol] + 2 phosphate [cytosol]
   Genes: ERR1022326.contigs.RAST.CDS.1643 and ERR1022326.contigs.RAST.CDS.1646 and ERR1022326.contigs.RAST.CDS.1644 and ERR1022326.contigs.RAST.CDS.1645
   MetaNetX MNXR4293

80. PIt7ir
   3 Sodium [extracellular space] + phosphate [extracellular space] => 3 Sodium [cytosol] + phosphate [cytosol]
   Genes: ERR1022326.contigs.RAST.CDS.1589 or ERR1022326.contigs.RAST.CDS.2137 or ERR1022326.contigs.RAST.CDS.604

81. Pantothenate sodium symporter
   Sodium [extracellular space] + (R)-Pantothenate [extracellular space] => Sodium [cytosol] + (R)-Pantothenate [cytosol]
   Genes: ERR1022326.contigs.RAST.CDS.965
   MetaNetX MNXR103054

82. proline transporter
   Sodium [extracellular space] + L-proline [extracellular space] <=> Sodium [cytosol] + L-proline [cytosol]
   Genes: ERR1022326.contigs.RAST.CDS.1173
   MetaNetX MNXR4455

83. Putrescine-ABC transport, EC 3.6.3.31
   ATP [cytosol] + H2O [cytosol] + Putrescine [extracellular space] => ADP [cytosol] + H+ [cytosol] + phosphate [cytosol] + Putrescine [cytosol]
   Genes: ERR1022326.contigs.RAST.CDS.1931 and unknown genes and ERR1022326.contigs.RAST.CDS.1930 and unknown gene and ERR1022326.contigs.RAST.CDS.1932 and ERR1022326.contigs.RAST.CDS.1929
   MetaNetX MNXR29076

84. riboflavin transport in via proton symport reversible
   H+ [extracellular space] + Riboflavin [extracellular space] <=> H+ [cytosol] + Riboflavin [cytosol]
   Genes: ERR1022326.contigs.RAST.CDS.2809
   MetaNetX MNXR4624

85. salicin transport via PEP:Pyr PTS
   Phosphoenolpyruvate [cytosol] + Salicin [extracellular space] => Pyruvate [cytosol] + Salicin 6-phosphate [cytosol]
   Genes: ERR1022326.contigs.RAST.CDS.1639 and (ERR1022326.contigs.RAST.CDS.753 or ERR1022326.contigs.RAST.CDS.498 or ERR1022326.contigs.RAST.CDS.3097) and (ERR1022326.contigs.RAST.CDS.498 or ERR1022326.contigs.RAST.CDS.3097 or ERR1022326.contigs.RAST.CDS.753) and ERR1022326.contigs.RAST.CDS.1395 and (ERR1022326.contigs.RAST.CDS.753 or ERR1022326.contigs.RAST.CDS.498 or ERR1022326.contigs.RAST.CDS.3097)
   MetaNetX MNXR55898

86. D sorbitol transport via PEPPyr PTS
   Phosphoenolpyruvate [cytosol] + D-glucitol [extracellular space] => Pyruvate [cytosol] + D-Sorbitol 6-phosphate [cytosol]
   Genes: ERR1022326.contigs.RAST.CDS.1639 and (ERR1022326.contigs.RAST.CDS.3240 or ERR1022326.contigs.RAST.CDS.2320) and ERR1022326.contigs.RAST.CDS.2318 and ERR1022326.contigs.RAST.CDS.2319 and ERR1022326.contigs.RAST.CDS.1395
   MetaNetX MNXR4785

87. L-serine reversible transport via proton symport
   H+ [extracellular space] + L-serine [extracellular space] <=> H+ [cytosol] + L-serine [cytosol]
   MetaNetX MNXR104352

88. Siroheme transport via ABC system
   ATP [cytosol] + H2O [cytosol] + Siroheme [extracellular space] => ADP [cytosol] + H+ [cytosol] + phosphate [cytosol] + Siroheme [cytosol]

89. sulfate transport in via proton symport
   H+ [extracellular space] + sulfate [extracellular space] <=> H+ [cytosol] + sulfate [cytosol]
   Genes: ERR1022326.contigs.RAST.CDS.1713
   MetaNetX MNXR4870

90. spermidine transport via ABC system, EC 3.6.3.31
   ATP [cytosol] + H2O [cytosol] + Spermidine [extracellular space] => ADP [cytosol] + H+ [cytosol] + phosphate [cytosol] + Spermidine [cytosol]
   Genes: ERR1022326.contigs.RAST.CDS.1930 and unknown gene and ERR1022326.contigs.RAST.CDS.1931 and unknown genes and ERR1022326.contigs.RAST.CDS.1932 and ERR1022326.contigs.RAST.CDS.1929
   MetaNetX MNXR29075

91. succinate transport via proton symport
   H+ [extracellular space] + Succinate [extracellular space] <=> H+ [cytosol] + Succinate [cytosol]
   MetaNetX MNXR4949

92. sucrose transport via PEP:Pyr PTS, EC 2.7.1.69
   Phosphoenolpyruvate [cytosol] + Sucrose [extracellular space] => Pyruvate [cytosol] + Sucrose 6-phosphate [cytosol]
   Genes: ERR1022326.contigs.RAST.CDS.1198 and ERR1022326.contigs.RAST.CDS.1639 and ERR1022326.contigs.RAST.CDS.1198 and ERR1022326.contigs.RAST.CDS.1395
   MetaNetX MNXR4963

93. sulfate transport via ABC system, EC 3.6.3.25
   ATP [cytosol] + H2O [cytosol] + sulfate [extracellular space] => ADP [cytosol] + H+ [cytosol] + phosphate [cytosol] + sulfate [cytosol]
   Genes: unknown gene and ERR1022326.contigs.RAST.CDS.2521 and ERR1022326.contigs.RAST.CDS.2520 and ERR1022326.contigs.RAST.CDS.2522
   MetaNetX MNXR4968

94. Thiamine Transport in via Proton Antiport
   H+ [cytosol] + Thiamin [extracellular space] <=> H+ [extracellular space] + Thiamin [cytosol]
   MetaNetX MNXR104829

95. trehalose transport via PEP:Pyr PTS, EC 2.7.1.69
   Phosphoenolpyruvate [cytosol] + Trehalose [extracellular space] => Pyruvate [cytosol] + alpha,alpha-Trehalose 6-phosphate [cytosol]
   Genes: ERR1022326.contigs.RAST.CDS.1395 and unknown gene and ERR1022326.contigs.RAST.CDS.1639 and unknown gene
   MetaNetX MNXR5126

96. L-tryptophan reversible transport via proton symport
   H+ [extracellular space] + L-tryptophan [extracellular space] <=> H+ [cytosol] + L-tryptophan [cytosol]
   MetaNetX MNXR5145

97. thiosulfate transport via ABC system, EC 3.6.3.25
   ATP [cytosol] + H2O [cytosol] + thiosulfate(2-) [extracellular space] => ADP [cytosol] + H+ [cytosol] + phosphate [cytosol] + thiosulfate(2-) [cytosol]
   Genes: ERR1022326.contigs.RAST.CDS.2522
   MetaNetX MNXR5156

98. L-tyrosine reversible transport via proton symport
   H+ [extracellular space] + L-tyrosine [extracellular space] <=> H+ [cytosol] + L-tyrosine [cytosol]
   MetaNetX MNXR5180

99. L-valine reversible transport via proton symport
   H+ [extracellular space] + L-valine [extracellular space] <=> H+ [cytosol] + L-valine [cytosol]
   Genes: ERR1022326.contigs.RAST.CDS.2275 or ERR1022326.contigs.RAST.CDS.2276
   MetaNetX MNXR5323

100. D-Xylose Reversible Transport
   aldehydo-D-xylose [extracellular space] <=> aldehydo-D-xylose [cytosol]
   Genes: ERR1022326.contigs.RAST.CDS.2045 or ERR1022326.contigs.RAST.CDS.2044
   MetaNetX MNXR105270

101. zinc transport via ABC system, EC 3.6.3.5
   ATP [cytosol] + H2O [cytosol] + Zinc [extracellular space] => ADP [cytosol] + H+ [cytosol] + phosphate [cytosol] + Zinc [cytosol]
   Genes: ERR1022326.contigs.RAST.CDS.1824 and ERR1022326.contigs.RAST.CDS.1825 and ERR1022326.contigs.RAST.CDS.1823
   MetaNetX MNXR5385

102. Major Facilitator (Mfs) Tcdb:2.A.18.6.3
   L-glutamate [extracellular space] + Sodium [extracellular space] => L-glutamate [cytosol] + Sodium [cytosol]
   Genes: ERR1022326.contigs.RAST.CDS.1091 or ERR1022326.contigs.RAST.CDS.2476 or ERR1022326.contigs.RAST.CDS.1100 or ERR1022326.contigs.RAST.CDS.1850

103. Y+Lat2 Utilized Transport
   L-arginine [extracellular space] + Ornithine [cytosol] <=> L-arginine [cytosol] + Ornithine [extracellular space]
   Genes: ERR1022326.contigs.RAST.CDS.3153
   MetaNetX MNXR30738

104. Major Facilitator(MFS) TCDB:2.A.1.14.6
   Chloride [extracellular space] <=> Chloride [cytosol]
   Genes: ERR1022326.contigs.RAST.CDS.1998 or ERR1022326.contigs.RAST.CDS.1773
   MetaNetX MNXR1218

105. Copper transport via ABC system, EC 3.6.3.4
   ATP [cytosol] + Cu2+ [extracellular space] + H2O [cytosol] => ADP [cytosol] + Cu2+ [cytosol] + H+ [cytosol] + phosphate [cytosol]
   Genes: ERR1022326.contigs.RAST.CDS.2163 or ERR1022326.contigs.RAST.CDS.946 or ERR1022326.contigs.RAST.CDS.1953 or ERR1022326.contigs.RAST.CDS.114 or ERR1022326.contigs.RAST.CDS.2853 or ERR1022326.contigs.RAST.CDS.1945
   MetaNetX MNXR19990

106. Copper export via ATPase, EC 3.6.3, 3.6.3.4
   ATP [cytosol] + Cu2+ [cytosol] + H2O [cytosol] => ADP [cytosol] + Cu2+ [extracellular space] + H+ [cytosol] + phosphate [cytosol]
   Genes: ERR1022326.contigs.RAST.CDS.2163 or ERR1022326.contigs.RAST.CDS.1953 or ERR1022326.contigs.RAST.CDS.946 or ERR1022326.contigs.RAST.CDS.114 or ERR1022326.contigs.RAST.CDS.2853 or ERR1022326.contigs.RAST.CDS.1945
   MetaNetX MNXR19990

107. potassium transport via uniport reversible (facilitated diffusion)
   potassium [extracellular space] <=> potassium [cytosol]
   MetaNetX MNXR3189

108. potassium proton antiporter irreversible
   H+ [extracellular space] + potassium [cytosol] => H+ [cytosol] + potassium [extracellular space]
   Genes: (ERR1022326.contigs.RAST.CDS.1869 or ERR1022326.contigs.RAST.CDS.1098) or ERR1022326.contigs.RAST.CDS.225 or (ERR1022326.contigs.RAST.CDS.226 or ERR1022326.contigs.RAST.CDS.1097 or ERR1022326.contigs.RAST.CDS.1870)

109. magnesium transport via ABC system, EC 3.6.3.2
   ATP [cytosol] + H2O [cytosol] + magnesium [extracellular space] => ADP [cytosol] + H+ [cytosol] + magnesium [cytosol] + phosphate [cytosol]
   MetaNetX MNXR3513

110. magnesium transport in/out via permease (no H+)
   magnesium [cytosol] <=> magnesium [extracellular space]
   Genes: ERR1022326.contigs.RAST.CDS.485 or ERR1022326.contigs.RAST.CDS.1555
   MetaNetX MNXR3516

111. D-ribose transport out via ABC system
   ATP [cytosol] + H2O [cytosol] + D-ribose [cytosol] => ADP [cytosol] + H+ [cytosol] + phosphate [cytosol] + D-ribose [extracellular space]
   Genes: unknown gene and ERR1022326.contigs.RAST.CDS.3188 and unknown genes
   MetaNetX MNXR69860

112. D-ribose transport via ABC system, EC 3.6.3.17
   ATP [cytosol] + H2O [cytosol] + D-ribose [extracellular space] => ADP [cytosol] + H+ [cytosol] + phosphate [cytosol] + D-ribose [cytosol]
   Genes: ERR1022326.contigs.RAST.CDS.3188 and unknown genes
   MetaNetX MNXR69860